Pathway: Phenylalanine, tyrosine and tryptophan biosynthesis - Enterococcus innesii
KEGG pathway eie00400
Organism: Enterococcus innesii (Prokaryotes > Bacteria > Bacilli > Enterococcus)
Derived from the reference map by orthology, which does not show that the pathway is active here.
Class: Metabolism > Amino acid metabolism

Tryptophan biosynthesis, chorismate => tryptophan (module M00023, complete in this genome)
1) Chorismate => Anthranilate. Chorismate + Ammonia <=> Anthranilate + Pyruvate + H2O (R00985, EC 4.1.3.27). Catalysed by anthranilate synthase component I: trpE (ENLAB_04790); anthranilate synthase component II: trpG (ENLAB_04780). Alternatively: Chorismate + L-Glutamine <=> Anthranilate + Pyruvate + L-Glutamate (R00986, EC 4.1.3.27). Catalysed by anthranilate synthase component I: trpE; anthranilate synthase component II: trpG.
2) Anthranilate <=> N-(5-Phospho-D-ribosyl)anthranilate. N-(5-Phospho-D-ribosyl)anthranilate + Diphosphate <=> Anthranilate + 5-Phospho-alpha-D-ribose 1-diphosphate (R01073, EC 2.4.2.18). Catalysed by anthranilate phosphoribosyltransferase: trpD (ENLAB_04770).
3) N-(5-Phospho-D-ribosyl)anthranilate <=> 1-(2-Carboxyphenylamino)-1-deoxy-D-ribulose 5-phosphate (R03509, EC 5.3.1.24). Catalysed by phosphoribosylanthranilate isomerase: trpF (ENLAB_04750).
4) 1-(2-Carboxyphenylamino)-1-deoxy-D-ribulose 5-phosphate <=> Indoleglycerol phosphate. 1-(2-Carboxyphenylamino)-1-deoxy-D-ribulose 5-phosphate <=> Indoleglycerol phosphate + CO2 + H2O (R03508, EC 4.1.1.48). Catalysed by indole-3-glycerol phosphate synthase: trpC (ENLAB_04760).
5) Indoleglycerol phosphate <=> L-Tryptophan. L-Serine + Indoleglycerol phosphate <=> L-Tryptophan + D-Glyceraldehyde 3-phosphate + H2O (R02722, EC 4.2.1.20). Catalysed by tryptophan synthase alpha chain: trpA (ENLAB_04730); tryptophan synthase beta chain: trpB (ENLAB_04740).

Shikimate pathway, phosphoenolpyruvate + erythrose-4P => chorismate (module M00022, partly present)
1) Phosphoenolpyruvate + D-Erythrose 4-phosphate => 2-Dehydro-3-deoxy-D-arabino-heptonate 7-phosphate. Phosphoenolpyruvate + D-Erythrose 4-phosphate + H2O <=> 2-Dehydro-3-deoxy-D-arabino-heptonate 7-phosphate + Orthophosphate (R01826, EC 2.5.1.54). Catalysed by 3-deoxy-7-phosphoheptulonate synthase: aroG (ENLAB_01290).
2) 2-Dehydro-3-deoxy-D-arabino-heptonate 7-phosphate => 3-Dehydroquinate. 2-Dehydro-3-deoxy-D-arabino-heptonate 7-phosphate <=> 3-Dehydroquinate + Orthophosphate (R03083, EC 4.2.3.4). Catalysed by 3-dehydroquinate synthase: aroB (ENLAB_01300).
3) 3-Dehydroquinate <=> 3-Dehydroshikimate. 3-Dehydroquinate <=> 3-Dehydroshikimate + H2O (R03084, EC 4.2.1.10). Catalysed by 3-dehydroquinate dehydratase I: aroD (ENLAB_27430).
4) 3-Dehydroshikimate <=> Shikimate. Reaction R02413. No gene is listed for this step.
5) Shikimate => Shikimate 3-phosphate. ATP + Shikimate <=> ADP + Shikimate 3-phosphate (R02412, EC 2.7.1.71). Catalysed by shikimate kinase: aroK (ENLAB_01340).
6) Shikimate 3-phosphate <=> 5-O-(1-Carboxyvinyl)-3-phosphoshikimate. Phosphoenolpyruvate + Shikimate 3-phosphate <=> Orthophosphate + 5-O-(1-Carboxyvinyl)-3-phosphoshikimate (R03460, EC 2.5.1.19). Catalysed by 3-phosphoshikimate 1-carboxyvinyltransferase: aroA (ENLAB_01330).
7) 5-O-(1-Carboxyvinyl)-3-phosphoshikimate => Chorismate. 5-O-(1-Carboxyvinyl)-3-phosphoshikimate <=> Chorismate + Orthophosphate (R01714, EC 4.2.3.5). Catalysed by chorismate synthase: aroC (ENLAB_01310).

Further reactions
- Prephenate => Phenylpyruvate. Prephenate <=> Phenylpyruvate + H2O + CO2 (R01373, EC 4.2.1.51). Catalysed by prephenate dehydratase: ENLAB_01350.
- Phenylpyruvate <=> L-Phenylalanine. L-Phenylalanine + 2-Oxoglutarate <=> Phenylpyruvate + L-Glutamate (R00694, EC 2.6.1.9). Catalysed by histidinol-phosphate aminotransferase: hisC (ENLAB_25340).
- Prephenate <=> 3-(4-Hydroxyphenyl)pyruvate. Prephenate + NAD+ <=> 3-(4-Hydroxyphenyl)pyruvate + CO2 + NADH + H+ (R01728, EC 1.3.1.12). Catalysed by prephenate dehydrogenase: tyrA (ENLAB_01320).
- 3-(4-Hydroxyphenyl)pyruvate <=> L-Tyrosine. L-Tyrosine + 2-Oxoglutarate <=> 3-(4-Hydroxyphenyl)pyruvate + L-Glutamate (R00734, EC 2.6.1.9). Catalysed by histidinol-phosphate aminotransferase: hisC.
- L-Arogenate => L-Phenylalanine. L-Arogenate <=> L-Phenylalanine + H2O + CO2 (R00691, EC 4.2.1.51). Catalysed by prephenate dehydratase: ENLAB_01350.
- Indoleglycerol phosphate <=> Indole. Indoleglycerol phosphate <=> Indole + D-Glyceraldehyde 3-phosphate (R02340, EC 4.2.1.20). Catalysed by tryptophan synthase alpha chain: trpA; tryptophan synthase beta chain: trpB.
- Indole => L-Tryptophan. L-Serine + Indole <=> L-Tryptophan + H2O (R00674, EC 4.2.1.20). Catalysed by tryptophan synthase alpha chain: trpA; tryptophan synthase beta chain: trpB.

Modules complete in this genome
- Tryptophan biosynthesis, chorismate => tryptophan (M00023)
